Glycolate biosynthesis in Paraburkholderia bannensis

Class: Organic acid metabolism. Proteins placed by automatic annotation (unreviewed entries).

Sub-pathway: glycolate from 2-phosphoglycolate
Step 1 of 1: phosphoglycolate phosphatase (EC 3.1.3.18). Genes: F4827_005226 (A0A7W9WV59)
  2-phosphoglycolate + H2O = glycolate + phosphate [RHEA:14369]
